UMP biosynthesis via salvage pathway in Pseudoprimorskyibacter insulae

Class: Pyrimidine metabolism. Proteins placed by automatic annotation (unreviewed entries).

Sub-pathway: UMP from uracil
Step 1 of 1: uracil phosphoribosyltransferase (EC 2.4.2.9). Genes: upp (PRI8871_00482, A0A2R8APF6)
  UMP + diphosphate = 5-phospho-alpha-D-ribose 1-diphosphate + uracil [RHEA:13017]
